Organism: Thermanaerosceptrum fracticalcis. Proteins placed by automatic annotation (unreviewed entries).

Sub-pathway: FMN from riboflavin (ATP route)
Step 1 of 1: riboflavin kinase (EC 2.7.1.26); FAD synthase (EC 2.7.7.2). Genes: BR63_04980 (A0A7G6E0W6)
  riboflavin + ATP = FMN + ADP + H(+) [RHEA:14357]
  FMN + ATP + H(+) = FAD + diphosphate [RHEA:17237]

Pathway: FMN biosynthesis (cofactor biosynthesis) in Thermanaerosceptrum fracticalcis.
